2-deoxy-D-ribose 1-phosphate degradation in Chitinophaga agri

Class: Carbohydrate degradation. Proteins placed by automatic annotation (unreviewed entries).

Sub-pathway: D-glyceraldehyde 3-phosphate and acetaldehyde from 2-deoxy-alpha-D-ribose 1-phosphate
Step 2 of 2: deoxyribose-phosphate aldolase (EC 4.1.2.4). Genes: deoC (GWR21_15785, A0A6B9ZK50)
  2-deoxy-D-ribose 5-phosphate = D-glyceraldehyde 3-phosphate + acetaldehyde [RHEA:12821]
